Nitrate reduction (assimilation) in Gordonia desulfuricans

Class: Nitrogen metabolism. Proteins placed by automatic annotation (unreviewed entries).

Member: assimilatory sulfite reductase (ferredoxin) (EC 1.8.7.1). Genes: GYA93_03755 (A0A7K3LKL4), nirB (GYA93_07870, A0A7K3LMT8)
  hydrogen sulfide + 6 oxidized [2Fe-2S]-[ferredoxin] + 3 H2O = sulfite + 6 reduced [2Fe-2S]-[ferredoxin] + 7 H(+) [RHEA:23132]
